Regulon: maker-scaffold02275-augustus-gene-0.16 targets (part 2 of 24)
Species: Castanea mollissima
Database: PlantRegMap

Genes with the motif in their promoter, continued:
g65724, g71463, g27246, g51904, g37023, g21477, g34903, g26529, g12123, maker-scaffold03356-snap-gene-0.18, maker-scaffold02307-augustus-gene-0.31, g16289, augustus_masked-scaffold02074-abinit-gene-0.7, g14336, augustus_masked-scaffold07943-abinit-gene-0.4, g47537, augustus_masked-scaffold15620-abinit-gene-0.0, g39171, maker-scaffold04339-snap-gene-0.22, maker-scaffold16749-augustus-gene-0.4, g75181, g8673, g11034, g11700, maker-scaffold00641-augustus-gene-0.31,
snap_masked-scaffold00662-abinit-gene-0.31, maker-scaffold09957-snap-gene-0.26, g9594, maker-scaffold24555-snap-gene-0.4, maker-scaffold11431-snap-gene-0.10, g18554, g48608, g20691, g46138, g32993, g19957, g45620, g76390, g68497, g13665, augustus_masked-scaffold02606-abinit-gene-0.3, g35493, maker-scaffold10351-augustus-gene-0.13, augustus_masked-scaffold01179-abinit-gene-0.4, maker-scaffold09939-snap-gene-0.12, g36025, g54239, g49800, g23068, g18923,
g22453, g51481, g53937, snap_masked-scaffold00205-abinit-gene-1.18, g17469, g77957, g59581, g47062, g79015, g57380, g65909, g24949, g6687, g12347, g11466, g44927, g47218, augustus_masked-scaffold01016-abinit-gene-0.13, augustus_masked-scaffold11049-abinit-gene-0.0, g47089, g53105, g21522, maker-scaffold00278-augustus-gene-0.36, g31040, g65092,
g57952, g50428, maker-scaffold12071-augustus-gene-0.9, maker-scaffold03267-snap-gene-0.19, g49874, g53557, g67561, g59847, g21877, augustus_masked-scaffold11273-abinit-gene-0.3, g33271, g59286, augustus_masked-scaffold03687-abinit-gene-0.0, g10445, g16396, maker-scaffold00659-augustus-gene-0.28, g29874, maker-scaffold07398-augustus-gene-0.14, augustus_masked-scaffold00161-abinit-gene-1.7, augustus_masked-scaffold00001-abinit-gene-2.10, maker-scaffold04055-augustus-gene-0.19, g18933, maker-scaffold03188-snap-gene-0.19, g50189, maker-scaffold01630-augustus-gene-0.24,
g72098, g26233, g75838, g23490, g23992, maker-scaffold06697-snap-gene-0.11, g72816, g78894, maker-scaffold01631-augustus-gene-0.39, g33505, maker-scaffold00776-augustus-gene-0.35, g30128, maker-scaffold02166-snap-gene-0.23, g21989, g60568, g35822, g65001, g51109, maker-scaffold01937-augustus-gene-0.28, g21747, g10598, g79209, g14488, g14573, maker-scaffold20801-snap-gene-0.1,
g37649, maker-scaffold00903-snap-gene-0.36, g30579, augustus_masked-scaffold00070-abinit-gene-1.12, g64412, g17708, g21972, g23593, g22486, maker-scaffold01249-snap-gene-0.38, maker-scaffold00129-snap-gene-0.25, g58313, g49072, g58352, g27531, g29414, g51225, augustus_masked-scaffold19340-abinit-gene-0.0, g21510, augustus_masked-scaffold28246-abinit-gene-0.0, g8555, maker-scaffold22860-augustus-gene-0.1, augustus_masked-scaffold06744-abinit-gene-0.0, g19893, g9297,
augustus_masked-scaffold00326-abinit-gene-0.11, g44714, augustus_masked-scaffold00548-abinit-gene-0.5, maker-scaffold01073-augustus-gene-0.27, maker-scaffold00830-snap-gene-0.46, g9227, maker-scaffold06797-snap-gene-0.17, g64745, g4096, g77741, maker-scaffold21884-snap-gene-0.4, g64645, g61654, maker-scaffold17658-snap-gene-0.5, g24022, g29116, maker-scaffold02218-augustus-gene-0.34, g65478, maker-scaffold00285-snap-gene-0.39, maker-scaffold12440-augustus-gene-0.9, g4350, g74732, g16346, augustus_masked-scaffold02381-abinit-gene-0.3, maker-scaffold00950-augustus-gene-0.28,
maker-scaffold06997-snap-gene-0.16, g28226, maker-scaffold00916-snap-gene-0.38, g26419, g14797, g30335, augustus_masked-scaffold00470-abinit-gene-0.4, g73681, g36292, g14849, maker-scaffold01448-augustus-gene-0.20, snap_masked-scaffold01434-abinit-gene-0.14, maker-scaffold02978-augustus-gene-0.26, augustus_masked-scaffold04121-abinit-gene-0.0, snap_masked-scaffold10101-abinit-gene-0.1, g50832, maker-scaffold03162-snap-gene-0.26, g36948, g42191, g317, maker-scaffold10336-snap-gene-0.14, g45461, maker-scaffold22364-snap-gene-0.8, g12850, g59180,
augustus_masked-scaffold01270-abinit-gene-0.7, g66904, g3268, g54552, g35899, maker-scaffold01352-augustus-gene-0.30, augustus_masked-scaffold05148-abinit-gene-0.2, g8655, maker-scaffold16712-augustus-gene-0.0, maker-scaffold03460-snap-gene-0.28, g62603, maker-scaffold00912-snap-gene-0.53, augustus_masked-scaffold02171-abinit-gene-0.0, maker-scaffold02787-augustus-gene-0.10, maker-scaffold06284-snap-gene-0.15, maker-scaffold26507-snap-gene-0.2, augustus_masked-scaffold02201-abinit-gene-0.10, g43081, maker-scaffold03467-augustus-gene-0.18, g5261, maker-scaffold18087-snap-gene-0.3, augustus_masked-scaffold05191-abinit-gene-0.0, g13597, g24405, g35333,
maker-scaffold05209-snap-gene-0.14, augustus_masked-scaffold08186-abinit-gene-0.1, maker-scaffold05254-snap-gene-0.15, maker-scaffold00320-augustus-gene-0.37, g69962, g49167, snap_masked-scaffold05118-abinit-gene-0.9, g63856, maker-scaffold00414-snap-gene-1.21, augustus_masked-scaffold29469-abinit-gene-0.0, g24981, g36736, g1863, augustus_masked-scaffold10319-abinit-gene-0.0, g19805, g2998, g63949, g45406, g55423, g30423, g36416, g35705, augustus_masked-scaffold01577-abinit-gene-0.6, snap_masked-scaffold08146-abinit-gene-0.6, g43232,
g11765, maker-scaffold25011-snap-gene-0.3, maker-scaffold03295-augustus-gene-0.23, augustus_masked-scaffold07547-abinit-gene-0.1, g50785, maker-scaffold02349-augustus-gene-0.19, g31399, g35197, g14506, maker-scaffold05288-snap-gene-0.27, g42505, maker-scaffold20468-snap-gene-0.4, maker-scaffold05569-augustus-gene-0.17, g49319, maker-scaffold03097-augustus-gene-0.27, maker-scaffold05130-augustus-gene-0.14, g76274, g11743, maker-scaffold01590-snap-gene-0.46, g35235, maker-scaffold10478-snap-gene-0.3, maker-scaffold02847-augustus-gene-0.23, g40640, g9062, g39367,
maker-scaffold21994-augustus-gene-0.6, g21339, g2010, maker-scaffold04877-snap-gene-0.20, g49626, g3755, maker-scaffold04668-augustus-gene-0.19, maker-scaffold08676-snap-gene-0.16, augustus_masked-scaffold01600-abinit-gene-0.4, g59055, augustus_masked-scaffold06329-abinit-gene-0.1, snap_masked-scaffold18730-abinit-gene-0.1, g18334, g57382, maker-scaffold06953-snap-gene-0.18, g29615, maker-scaffold06104-augustus-gene-0.15, g42215, g65287, g38571, augustus_masked-scaffold05422-abinit-gene-0.0, g41193, g56041, g14736, g35340,
g71572, g78314, g76488, g10896, g18382, maker-scaffold05316-snap-gene-0.13, g17044, augustus_masked-scaffold01593-abinit-gene-0.5, maker-scaffold00004-snap-gene-1.38, maker-scaffold00472-augustus-gene-0.29, g13704, g20468, g12726, maker-scaffold07024-snap-gene-0.15, g23358, g46830, g62333, g47549, augustus_masked-scaffold11397-abinit-gene-0.0, g52403, maker-scaffold14675-snap-gene-0.6, g52271, g42090, g47616, g40265,
maker-scaffold05150-augustus-gene-0.17, g26142, g41865, g51060, g45707, g72374, g54848, maker-scaffold04839-augustus-gene-0.14, maker-scaffold05862-augustus-gene-0.9, maker-scaffold01449-snap-gene-0.25, g32365, maker-scaffold03436-snap-gene-0.19, g26521, g40018, g44923, maker-scaffold01660-augustus-gene-0.27, g23536, g53849, g37202, maker-scaffold02246-snap-gene-0.23, g31234, maker-scaffold01262-augustus-gene-0.34, g10899, g7868, g70561,
augustus_masked-scaffold01064-abinit-gene-0.10, maker-scaffold17543-augustus-gene-0.3, maker-scaffold04559-snap-gene-0.22, maker-scaffold11225-snap-gene-0.7, maker-scaffold01556-snap-gene-0.21, augustus_masked-scaffold03724-abinit-gene-0.8, g47004, g21954, g23515, g20933, augustus_masked-scaffold06365-abinit-gene-0.10, g72304, g7290, maker-scaffold00198-snap-gene-0.52, g14667, maker-scaffold07779-snap-gene-0.17, maker-scaffold07100-augustus-gene-0.15, g18989, g50092, g44647, g23654, augustus_masked-scaffold00032-abinit-gene-2.3, maker-scaffold04813-snap-gene-0.21, augustus_masked-scaffold02835-abinit-gene-0.7, g38315,
g40333, maker-scaffold00910-snap-gene-0.48, g68586, maker-scaffold22684-snap-gene-0.6, maker-scaffold03507-snap-gene-0.26, augustus_masked-scaffold00587-abinit-gene-0.4, g18916, snap_masked-scaffold01063-abinit-gene-0.37, maker-scaffold13417-augustus-gene-0.3, g24767, g13166, g16933, maker-scaffold15514-snap-gene-0.6, maker-scaffold00494-augustus-gene-0.37, g19486, maker-scaffold00944-snap-gene-0.29, g13289, maker-scaffold03887-augustus-gene-0.21, g37101, maker-scaffold39972-augustus-gene-0.1, g2348, g18056, g50004, maker-scaffold02730-augustus-gene-0.31, maker-scaffold01671-snap-gene-0.17,
augustus_masked-scaffold00586-abinit-gene-0.7, maker-scaffold12191-snap-gene-0.5, g4472, g43777, g61259, maker-scaffold07394-snap-gene-0.15, g49839, augustus_masked-scaffold06428-abinit-gene-0.6, maker-scaffold04072-augustus-gene-0.14, g18083, g43715, g66159, maker-scaffold08692-augustus-gene-0.4, g7765, augustus_masked-scaffold00323-abinit-gene-0.3, g52864, g66577, snap_masked-scaffold10471-abinit-gene-0.7, maker-scaffold05960-augustus-gene-0.8, g13927, g10118, maker-scaffold07572-augustus-gene-0.13, maker-scaffold03049-snap-gene-0.31, g2656, g42267,
g64014, g42792, augustus_masked-scaffold07278-abinit-gene-0.2, augustus_masked-scaffold02067-abinit-gene-0.5, g40648, maker-scaffold15991-augustus-gene-0.2, g2028, maker-scaffold19500-snap-gene-0.4, maker-scaffold03703-snap-gene-0.20, g79496, g19193, g2204, g50896, g57347, g55576, g64574, g29317, g29630, g67779, g12673, maker-scaffold01653-snap-gene-0.37, g42986, g2950, maker-scaffold04097-augustus-gene-0.20, g36627,
g42082, g37411, g50854, g13499, g12603, g13189, g553, maker-scaffold16361-snap-gene-0.6, g48624, g25924, g13190, g32532, g522, maker-scaffold03231-augustus-gene-0.20, g35102, maker-scaffold06828-snap-gene-0.7, g35882, augustus_masked-scaffold03995-abinit-gene-0.3, g42990, g49408, g14635, g16826, g72828, g67581, g4750,
g47489, g23977, g70423, maker-scaffold00797-augustus-gene-0.23, augustus_masked-scaffold01740-abinit-gene-0.6, g73397, maker-scaffold06573-snap-gene-0.12, maker-scaffold05613-augustus-gene-0.7, g32516, maker-scaffold04860-snap-gene-0.7, g12149, maker-scaffold03566-snap-gene-0.12, maker-scaffold02026-augustus-gene-0.21, g40940, g8429, maker-scaffold00181-augustus-gene-1.43, maker-scaffold02615-augustus-gene-0.26, maker-scaffold05233-augustus-gene-0.6, g8437, g70869, snap_masked-scaffold00132-abinit-gene-0.16, g7915, maker-scaffold02801-augustus-gene-0.31, g43176, g324,
g74824, maker-scaffold11173-snap-gene-0.7, g51332, g22125, maker-scaffold06874-snap-gene-0.7, maker-scaffold03694-augustus-gene-0.17, augustus_masked-scaffold36798-abinit-gene-0.0, augustus_masked-scaffold02290-abinit-gene-0.1, g27402, g36735, g61504, maker-scaffold04198-augustus-gene-0.15, maker-scaffold02368-snap-gene-0.29, g58279, g22822, maker-scaffold00002-snap-gene-0.44, g72071, g41333, g340, maker-scaffold26136-augustus-gene-0.4, g61012, maker-scaffold01761-augustus-gene-0.26, g28083, maker-scaffold01978-augustus-gene-0.24, g53943,
g54667, g8060, maker-scaffold09852-snap-gene-0.10, g14220, maker-scaffold02461-augustus-gene-0.19, g27444, g31424, g74070, g44216, maker-scaffold14791-snap-gene-0.8, augustus_masked-scaffold10068-abinit-gene-0.0, maker-scaffold12434-snap-gene-0.9, augustus_masked-scaffold12189-abinit-gene-0.0, maker-scaffold05658-augustus-gene-0.11, maker-scaffold11639-snap-gene-0.11, g60557, g71307, maker-scaffold08356-augustus-gene-0.8, maker-scaffold17290-snap-gene-0.3, g39682, g42432, g6924, g25364, g47199, maker-scaffold01520-snap-gene-0.25,
augustus_masked-scaffold05998-abinit-gene-0.1, g17685, g13759, g67302, g65522, snap_masked-scaffold13001-abinit-gene-0.4, augustus_masked-scaffold00455-abinit-gene-1.1, maker-scaffold00213-snap-gene-0.44, maker-scaffold18454-augustus-gene-0.3, g36987, g20456, g7074, g20290, g47403, g22773, g15836, g2594, maker-scaffold04810-snap-gene-0.23, g52525, g20088, g44234, maker-scaffold04943-snap-gene-0.25, g31658, g52498, g32345,
g58188, g77658, maker-scaffold00109-snap-gene-1.30, g328, g56481, maker-scaffold00492-snap-gene-0.39, g16750, maker-scaffold09023-augustus-gene-0.9, augustus_masked-scaffold02212-abinit-gene-0.7, g11908, g45273, maker-scaffold16401-snap-gene-0.6, maker-scaffold00795-snap-gene-0.54, g59951, g71683, g4135, g64513, g66321, maker-scaffold13841-augustus-gene-0.5, g19435, g13674, g35859, g65625, g34647, g15072,
g30022, g22536, maker-scaffold01620-augustus-gene-0.24, g79388, snap_masked-scaffold11090-abinit-gene-0.7, g32221, g33800, g37449, augustus_masked-scaffold00216-abinit-gene-1.14, maker-scaffold14381-snap-gene-0.9, g38459, g4692, maker-scaffold05796-augustus-gene-0.14, g25838, g13799, g18157, g77882, maker-scaffold05401-augustus-gene-0.19, maker-scaffold01307-snap-gene-0.42, augustus_masked-scaffold04870-abinit-gene-0.4, g6502, g46516, maker-scaffold06205-augustus-gene-0.13, g18929, g66328,
maker-scaffold00221-snap-gene-1.27, g33628, g11892, maker-scaffold04125-augustus-gene-0.10, g59160, g2884, maker-scaffold01489-snap-gene-0.29, maker-scaffold19882-snap-gene-0.8, maker-scaffold00714-augustus-gene-0.37, g58122, g29697, augustus_masked-scaffold07558-abinit-gene-0.1, maker-scaffold38442-augustus-gene-0.2, augustus_masked-scaffold02531-abinit-gene-0.4, g48974, maker-scaffold00970-augustus-gene-0.39, g30718, g20075, maker-scaffold04137-augustus-gene-0.16, maker-scaffold10644-augustus-gene-0.7, g34350, g6433, g47052, g21243, g60186,
augustus_masked-scaffold17878-abinit-gene-0.0, g29610, g72257, g77000, maker-scaffold10662-snap-gene-0.12, g29903, g58114, g45008, augustus_masked-scaffold26489-abinit-gene-0.0, g29315, g35809, g3361, g47757, g50793, augustus_masked-scaffold11234-abinit-gene-0.3, g62841, g51115, g35159, maker-scaffold05082-augustus-gene-0.12, augustus_masked-scaffold02379-abinit-gene-0.7, g39756, g54681, augustus_masked-scaffold06164-abinit-gene-0.1, g38217, maker-scaffold30875-augustus-gene-0.2,
g30648, maker-scaffold05993-augustus-gene-0.14, g53756, maker-scaffold05674-augustus-gene-0.8, g74841, g45327, g65781, g1970, g52186, g26216, g23165, g48271, g23863, g34199, snap_masked-scaffold01208-abinit-gene-0.19, g33372, snap_masked-scaffold08674-abinit-gene-0.9, g44936, augustus_masked-scaffold07269-abinit-gene-0.0, g34973, augustus_masked-scaffold06593-abinit-gene-0.7, g62701, maker-scaffold00028-augustus-gene-0.47, maker-scaffold06798-augustus-gene-0.3, maker-scaffold22534-augustus-gene-0.2,
g54130, g38415, g25546, g62391, maker-scaffold02730-snap-gene-0.34, augustus_masked-scaffold08605-abinit-gene-0.2, g15580, g9043, g5854, g53185, g2186, g57473, g7666, g54093, g69818, g18243, maker-scaffold09569-snap-gene-0.16, g43199, g25484, g71815, maker-scaffold01697-snap-gene-0.18, g23748, maker-scaffold11656-augustus-gene-0.8, g62366, maker-scaffold02378-snap-gene-0.34,
g34926, maker-scaffold07532-snap-gene-0.10, g29490, g71349, g49946, g41555, g53013, g3469, g22256, g30491, maker-scaffold00552-snap-gene-0.34, g26175, g2265, maker-scaffold04756-augustus-gene-0.11, maker-scaffold01444-snap-gene-0.25, g42802, maker-scaffold03019-augustus-gene-0.15, g42389, g25158, g19465, maker-scaffold01618-snap-gene-0.43, g54860, augustus_masked-scaffold13460-abinit-gene-0.1, maker-scaffold07510-snap-gene-0.9, maker-scaffold00620-augustus-gene-0.43,
snap_masked-scaffold12551-abinit-gene-0.2, augustus_masked-scaffold01953-abinit-gene-0.8, maker-scaffold02265-augustus-gene-0.22, g14597, g56460, g34642, augustus_masked-scaffold00193-abinit-gene-0.0, maker-scaffold18728-snap-gene-0.5, g22867, g40565, maker-scaffold01438-augustus-gene-0.23, g74358, g39531, maker-scaffold04927-snap-gene-0.21, g27524, g24677, g50324, g27654, g10384, g1604, g47758, g33013, g1764, g10520, maker-scaffold03159-augustus-gene-0.19,
g32805, g47097, g919, maker-scaffold08611-augustus-gene-0.7, g3471, g39847, g60208, g55050, g14306, g56761, maker-scaffold03365-snap-gene-0.25, g54394, augustus_masked-scaffold01792-abinit-gene-0.4, g66638, g5564, maker-scaffold00391-snap-gene-0.47, maker-scaffold00626-augustus-gene-0.43, g55140, maker-scaffold01898-snap-gene-0.37, g8356, g37219, g39240, augustus_masked-scaffold04884-abinit-gene-0.5, g4858, g8476,
g6815, maker-scaffold00011-augustus-gene-1.32, g36937, g78029, g19155, g24336, snap_masked-scaffold17706-abinit-gene-0.2, g9509, maker-scaffold08711-augustus-gene-0.13, g2217, g33033, g21666, g23124, g22814, augustus_masked-scaffold06685-abinit-gene-0.0, maker-scaffold04165-augustus-gene-0.21, g26436, g24187, g14280, g62524, g61782, g54472, g15661, augustus_masked-scaffold00367-abinit-gene-0.0, g1165,
g21390, g27920, g27879, maker-scaffold09275-augustus-gene-0.11, g29578, maker-scaffold15259-augustus-gene-0.3, g37276, g742, g54426, g59949, g65745, g50677, maker-scaffold04832-snap-gene-0.20, g37961, g48068, g41543, g9907, g508, maker-scaffold02907-augustus-gene-0.29, g55169, g64114, g9000, maker-scaffold03246-snap-gene-0.19, maker-scaffold02428-augustus-gene-0.20, g1054,
g78504, g51843, g41734, g44998, g62947, g44806, maker-scaffold02762-snap-gene-0.26, g25259, maker-scaffold35802-snap-gene-0.2, augustus_masked-scaffold07205-abinit-gene-0.2, g62413, snap_masked-scaffold03430-abinit-gene-0.21, g40595, g11330, g7742, snap_masked-scaffold11393-abinit-gene-0.4, maker-scaffold03000-augustus-gene-0.21, g59722, augustus_masked-scaffold10687-abinit-gene-0.0, g5166, g45319, g57967, g27705, g23330, maker-scaffold16216-augustus-gene-0.6,
maker-scaffold03564-snap-gene-0.19, maker-scaffold00191-augustus-gene-1.29, g64127, snap_masked-scaffold02908-abinit-gene-0.20, g45043, maker-scaffold01257-augustus-gene-0.27, maker-scaffold02494-augustus-gene-0.17, g25297, maker-scaffold06168-augustus-gene-0.19, maker-scaffold00033-snap-gene-1.45, maker-scaffold02335-augustus-gene-0.23, maker-scaffold06130-augustus-gene-0.11, g46963, augustus_masked-scaffold01462-abinit-gene-0.7, g50024, maker-scaffold07267-augustus-gene-0.8, g55474, maker-scaffold00389-snap-gene-0.22, g20551, g24084, g53209, maker-scaffold04093-snap-gene-0.26, g12599, g16726, g29504,
maker-scaffold04386-augustus-gene-0.14, g34145, augustus_masked-scaffold02445-abinit-gene-0.1, g42658, maker-scaffold05853-augustus-gene-0.11, snap_masked-scaffold17927-abinit-gene-0.3, g34222, g72604, g75177, maker-scaffold06587-snap-gene-0.13, maker-scaffold00234-snap-gene-1.22, g38434, g27845, augustus_masked-scaffold08090-abinit-gene-0.1, g62260, g34662, g62106, g44943, g56559, g26797, g59174, maker-scaffold06585-augustus-gene-0.9, g60348, g40854, g30225,
g16585, g51649, maker-scaffold07004-augustus-gene-0.12, g62784, g64217, g17059, g37918, g67679, g62723, g43929, g57940, g50602, maker-scaffold00601-augustus-gene-0.22, g60064, maker-scaffold04986-augustus-gene-0.13, augustus_masked-scaffold08578-abinit-gene-0.2, maker-scaffold03836-augustus-gene-0.8, g10150, augustus_masked-scaffold16058-abinit-gene-0.0, g47941, g38142, g11954, augustus_masked-scaffold15489-abinit-gene-0.1, g65531, maker-scaffold16197-augustus-gene-0.4,
augustus_masked-scaffold00231-abinit-gene-1.6, g43430, g10894, maker-scaffold10617-augustus-gene-0.7, g69804, g14805, g4203, g62739, g65171, maker-scaffold00704-snap-gene-0.43, g14053, augustus_masked-scaffold00600-abinit-gene-0.18, g52661, maker-scaffold00469-augustus-gene-0.34, g511, maker-scaffold00751-augustus-gene-0.30, snap_masked-scaffold19175-abinit-gene-0.3, g63076, g1951, g78821, g20355, g18214, maker-scaffold08019-snap-gene-0.23, augustus_masked-scaffold01185-abinit-gene-0.12, maker-scaffold02930-augustus-gene-0.11,
g45472, augustus_masked-scaffold10580-abinit-gene-0.3, maker-scaffold07153-augustus-gene-0.10, maker-scaffold04113-augustus-gene-0.9, g28239, g37935, g41618, g12373, g21976, g54591, augustus_masked-scaffold05604-abinit-gene-0.1, maker-scaffold00604-augustus-gene-0.39, g71629, g48128, g59624, g10198, g5730, g26969, g40192, maker-scaffold18102-augustus-gene-0.2, g39282, g5178, maker-scaffold02907-snap-gene-0.31, g50382, g49476,
g71513, g37565, g15176, maker-scaffold01124-augustus-gene-0.23, maker-scaffold12613-augustus-gene-0.9, g16341, g68954, g38250, g41705, g26817, g39631, g76405, maker-scaffold14595-snap-gene-0.1, maker-scaffold00763-augustus-gene-0.26, augustus_masked-scaffold32825-abinit-gene-0.0, maker-scaffold01800-snap-gene-0.38, g46787, g12597, g70408, maker-scaffold01387-snap-gene-0.34, snap_masked-scaffold00559-abinit-gene-0.23, g50358, g64062, maker-scaffold04141-snap-gene-0.11, augustus_masked-scaffold01294-abinit-gene-0.9,
g30063, g72694, g30711, g56461, maker-scaffold07339-augustus-gene-0.7, maker-scaffold00135-snap-gene-1.39, maker-scaffold03772-augustus-gene-0.16, g77970, g23041, maker-scaffold21668-augustus-gene-0.2, maker-scaffold01659-snap-gene-0.25, g48653, g6309, g16825, maker-scaffold05138-snap-gene-0.15, augustus_masked-scaffold32568-abinit-gene-0.0, g6440, g14557, g18155, maker-scaffold00573-snap-gene-0.35, g54675, g15897, g36971, g13066, g33310,
g23450, maker-scaffold00134-augustus-gene-0.40, maker-scaffold02422-snap-gene-0.22, g65474, g63887, augustus_masked-scaffold33771-abinit-gene-0.0, maker-scaffold09783-snap-gene-0.9, g39670, g48092, maker-scaffold04929-augustus-gene-0.16, g46192, g6980, augustus_masked-scaffold17717-abinit-gene-0.0, g23455, maker-scaffold16039-snap-gene-0.5, augustus_masked-scaffold03454-abinit-gene-0.5, g10915, g32523, g2969, snap_masked-scaffold00059-abinit-gene-1.27, augustus_masked-scaffold09290-abinit-gene-0.0, g42577, maker-scaffold00080-augustus-gene-1.35, maker-scaffold10305-augustus-gene-0.10, maker-scaffold01846-snap-gene-0.46,
augustus_masked-scaffold06810-abinit-gene-0.1, g56375, g34375, g56954, maker-scaffold20897-snap-gene-0.3, g46663, g1871, g11224, maker-scaffold07964-augustus-gene-0.12, g1842, maker-scaffold03541-snap-gene-0.19, g48948, augustus_masked-scaffold02748-abinit-gene-0.4, g12196, g572, g47381, augustus_masked-scaffold20769-abinit-gene-0.0, g11271, g54906, g50533, maker-scaffold00351-snap-gene-1.21, g49885, snap_masked-scaffold03981-abinit-gene-0.7, g20186, g52049,
maker-scaffold01651-snap-gene-0.37, g18664, g19260, g7209, maker-scaffold03659-augustus-gene-0.18, augustus_masked-scaffold23073-abinit-gene-0.0, g75252, g58100, g38253, maker-scaffold04059-snap-gene-0.17, augustus_masked-scaffold14460-abinit-gene-0.0, g62638, g30361, maker-scaffold02837-snap-gene-0.33, maker-scaffold23242-snap-gene-0.4, g67619, maker-scaffold03738-snap-gene-0.15, g28362, g30697, g36732, g38775, maker-scaffold00396-snap-gene-0.32, g51366, augustus_masked-scaffold09818-abinit-gene-0.1, maker-scaffold06604-augustus-gene-0.13,
g48557, g14110, maker-scaffold02751-augustus-gene-0.18, g30182, g21142, g73242, g31426, augustus_masked-scaffold03115-abinit-gene-0.1, g17047, maker-scaffold02693-snap-gene-0.37, g14847, g37739, g43173, g65805, maker-scaffold01590-augustus-gene-0.40, g4759, g7553, augustus_masked-scaffold05622-abinit-gene-0.4, g12918, g12060, g16749, augustus_masked-scaffold08295-abinit-gene-0.0, maker-scaffold00301-snap-gene-0.45, g44460, augustus_masked-scaffold25398-abinit-gene-0.0,
g30586, g12270, g49486, g55087, g18777, g33212, maker-scaffold04492-snap-gene-0.18, g68625, augustus_masked-scaffold11784-abinit-gene-0.2, g13084, augustus_masked-scaffold12021-abinit-gene-0.0, g73924, maker-scaffold28206-augustus-gene-0.2, g11403, augustus_masked-scaffold04490-abinit-gene-0.0, g4507, g4520, g3962, g49317, snap_masked-scaffold07573-abinit-gene-0.7, g4109, maker-scaffold00236-snap-gene-0.29, g29284, g27794, maker-scaffold01043-snap-gene-0.28,
maker-scaffold10367-augustus-gene-0.7, g38077, g30539, g36176, g11637, maker-scaffold00814-snap-gene-0.36, g28789, maker-scaffold08119-snap-gene-0.16, g43506, g26336, g48812, g63735, g46562, g29585, maker-scaffold10369-augustus-gene-0.6, g33936, g42487, maker-scaffold04999-snap-gene-0.26, g30398, maker-scaffold00427-augustus-gene-0.41, augustus_masked-scaffold01565-abinit-gene-0.0, g76123, g44761, g1903, g15873,
maker-scaffold06628-augustus-gene-0.15, g6531, g69667, g10838, g13018, maker-scaffold03709-snap-gene-0.15, maker-scaffold00657-snap-gene-0.35, g38880, g35316, g45767, maker-scaffold24211-augustus-gene-0.4, g39115, g19300, g31687, g42919, g71541, maker-scaffold09973-snap-gene-0.11, maker-scaffold00567-snap-gene-0.51, maker-scaffold05877-snap-gene-0.15, maker-scaffold01251-augustus-gene-0.37, g70722, g1513, augustus_masked-scaffold09400-abinit-gene-0.2, maker-scaffold14039-augustus-gene-0.5, g73526,
g49685, maker-scaffold03498-augustus-gene-0.30, maker-scaffold04938-snap-gene-0.14, g47551, g25179, g61506, g3480, g29283, g46356, maker-scaffold08756-augustus-gene-0.9, g28260, g42300, maker-scaffold00418-snap-gene-0.54, g65004, maker-scaffold03730-augustus-gene-0.11, g25776, g46051, g48102, maker-scaffold00332-snap-gene-0.52, snap_masked-scaffold02705-abinit-gene-0.28, g44361, maker-scaffold01915-snap-gene-0.31, g14700, maker-scaffold19248-snap-gene-0.4, maker-scaffold14663-augustus-gene-0.6,
g318, g23229, g45259, maker-scaffold00281-snap-gene-0.36, g55119, maker-scaffold00567-snap-gene-0.50, g44690, maker-scaffold00138-snap-gene-1.41, g55616, g76497, g55888, maker-scaffold22664-augustus-gene-0.3, g28455, g20605, g12872, g50771, g54592, g45047, g56175, maker-scaffold06406-snap-gene-0.14, g65142, g44737, g49113, g39859, g3275,
maker-scaffold02371-snap-gene-0.11, maker-scaffold01147-snap-gene-0.31, g30350, g64429, g54048, g32912, g65895, g53990, g8992, g73056, g333, maker-scaffold03951-augustus-gene-0.20, maker-scaffold00080-augustus-gene-1.33, g3903, g28213, g74872, g13270, g61688, g45356, maker-scaffold16779-snap-gene-0.3, g58785, g26810, g31306, maker-scaffold07775-snap-gene-0.19, augustus_masked-scaffold01787-abinit-gene-0.5,
g13706, maker-scaffold12028-snap-gene-0.4, g21757, g46880, g9712, g42845, g9849, maker-scaffold00182-augustus-gene-1.28, maker-scaffold12179-augustus-gene-0.4, g44448, maker-scaffold17252-augustus-gene-0.3, g50474, g65837, g6805, g49921, snap_masked-scaffold05976-abinit-gene-0.8, augustus_masked-scaffold06236-abinit-gene-0.3, snap_masked-scaffold06241-abinit-gene-0.6, g30801, g33479, g11199, g66316, maker-scaffold00097-snap-gene-1.26, maker-scaffold08476-snap-gene-0.11, g37726,
g45597, g11682, maker-scaffold00220-augustus-gene-1.27, g39524, g13571, g58198, g19789, maker-scaffold02959-snap-gene-0.19, maker-scaffold04971-augustus-gene-0.18, g33616, g14868, g77330, maker-scaffold25747-augustus-gene-0.2, maker-scaffold00008-snap-gene-1.34, maker-scaffold19223-augustus-gene-0.4, g3476, g5989, g44506, g9880, g8912, maker-scaffold18250-augustus-gene-0.0, g2294, maker-scaffold14230-snap-gene-0.6, g66566, g23914,
g45560, g28380, augustus_masked-scaffold00508-abinit-gene-0.8, g48208, g65986, maker-scaffold00390-snap-gene-1.17, g28655, maker-scaffold00011-augustus-gene-2.40, g26478, augustus_masked-scaffold13200-abinit-gene-0.0, maker-scaffold01216-snap-gene-0.33, g43213, g34692, g41584, g31871, g24451, g13127, snap_masked-scaffold00016-abinit-gene-1.18, g27897, g12615, g55215, augustus_masked-scaffold02273-abinit-gene-0.7, g45381, g22633, g22474
